Organism: Microbispora triticiradicis. Proteins placed by automatic annotation (unreviewed entries).

Member: 5-amino-6-(D-ribitylamino)uracil--L-tyrosine 4-hydroxyphenyl transferase (EC 2.5.1.147); 7,8-didemethyl-8-hydroxy-5-deazariboflavin synthase (EC 4.3.1.32). Genes: FED44_09010 (A0A5R8ZB80)
  5-amino-6-(D-ribitylamino)uracil + L-tyrosine + S-adenosyl-L-methionine = 5-amino-5-(4-hydroxybenzyl)-6-(D-ribitylimino)-5,6-dihydrouracil + 2-iminoacetate + 5'-deoxyadenosine + L-methionine + H(+) [RHEA:55200]
  5-amino-5-(4-hydroxybenzyl)-6-(D-ribitylimino)-5,6-dihydrouracil + S-adenosyl-L-methionine = 7,8-didemethyl-8-hydroxy-5-deazariboflavin + 5'-deoxyadenosine + L-methionine + NH4(+) + H(+) [RHEA:55204]

Pathway: coenzyme F0 biosynthesis (cofactor biosynthesis) in Microbispora triticiradicis.
